Organism: Panicum hallii
Source: MapMan bin assignment (PLAZA 5.0)

Genes assigned to this bin (1):
- Pahal.9G547600

MapMan bin: Vesicle trafficking > Golgi-ER retrograde trafficking > vesicle tethering > COG tethering complex > component COG6
Identifier: 22.2.3.1.6
Parent bin: Vesicle trafficking > Golgi-ER retrograde trafficking > vesicle tethering > COG tethering complex
